A KEGG organism pathway
Organism: Rossellomorea vietnamensis (Prokaryotes > Bacteria > Bacilli > Rossellomorea)
The steps and any description are KEGG's general ones. This genome's genes are matched to them by orthology.

[Reaction sequence 1]
Step 1: L-Arginine => Agmatine. L-Arginine <=> Agmatine + CO2 (R00566, EC 4.1.1.19). Catalysed by arginine decarboxylase: FHE72_09035.
Step 2: Agmatine => Putrescine. Agmatine + H2O <=> Putrescine + Urea (R01157, EC 3.5.3.11). Catalysed by agmatinase: speB (FHE72_22600).
Step 3: New starting compound: S-Adenosyl-L-methionine => S-Adenosylmethioninamine. S-Adenosyl-L-methionine + H+ <=> S-Adenosylmethioninamine + CO2 (R00178, EC 4.1.1.50). Catalysed by S-adenosylmethionine decarboxylase: speD (FHE72_12375), FHE72_16455.
Step 4: S-Adenosylmethioninamine + Putrescine => Spermidine. S-Adenosylmethioninamine + Putrescine <=> 5'-Methylthioadenosine + Spermidine (R01920, EC 2.5.1.16). Catalysed by spermidine synthase: speE (FHE72_22605).

[Reaction sequence 2]
Step 1: L-Ornithine <=> L-Glutamate 5-semialdehyde. L-Ornithine + 2-Oxoglutarate <=> L-Glutamate 5-semialdehyde + L-Glutamate (R00667, EC 2.6.1.13). Catalysed by ornithine--oxo-acid transaminase: FHE72_19395.
Step 2: L-Glutamate 5-semialdehyde <=> (S)-1-Pyrroline-5-carboxylate. L-Glutamate 5-semialdehyde <=> (S)-1-Pyrroline-5-carboxylate + H2O (R03314). Non-enzymatic.
Step 3: (S)-1-Pyrroline-5-carboxylate <=> L-Proline. L-Proline + NAD+ <=> (S)-1-Pyrroline-5-carboxylate + NADH + H+ (R01248, EC 1.5.1.2). Catalysed by pyrroline-5-carboxylate reductase: proC (FHE72_07050), proC (FHE72_12600), proC (FHE72_14455). Alternatively: L-Proline + NADP+ <=> (S)-1-Pyrroline-5-carboxylate + NADPH + H+ (R01251, EC 1.5.1.2). Catalysed by pyrroline-5-carboxylate reductase: proC.
Step 4: L-Proline => (S)-1-Pyrroline-5-carboxylate. L-Proline + Quinone <=> (S)-1-Pyrroline-5-carboxylate + Hydroquinone (R01253, EC 1.5.5.2). Catalysed by proline dehydrogenase: FHE72_17650, FHE72_19880.

[Reaction sequence 3]
Step 1: L-Glutamate => L-Glutamyl 5-phosphate. ATP + L-Glutamate <=> ADP + L-Glutamyl 5-phosphate (R00239, EC 2.7.2.11). Catalysed by glutamate 5-kinase: proB (FHE72_12595).
Step 2: L-Glutamyl 5-phosphate => L-Glutamate 5-semialdehyde. L-Glutamate 5-semialdehyde + Orthophosphate + NADP+ <=> L-Glutamyl 5-phosphate + NADPH + H+ (R03313, EC 1.2.1.41). Catalysed by glutamate-5-semialdehyde dehydrogenase: FHE72_12590.
Step 3: L-Glutamate 5-semialdehyde <=> (S)-1-Pyrroline-5-carboxylate. L-Glutamate 5-semialdehyde <=> (S)-1-Pyrroline-5-carboxylate + H2O (R03314). Non-enzymatic.
Step 4: (S)-1-Pyrroline-5-carboxylate <=> L-Proline. Reaction R01251 (proC), as in step 3 of reaction sequence 2.

[Further reactions]
  N4-Acetylaminobutanal => 4-Acetamidobutanoate. N4-Acetylaminobutanal + NAD+ + H2O <=> 4-Acetamidobutanoate + NADH + H+ (R05050, EC 1.2.1.3). Catalysed by aldehyde dehydrogenase (NAD+): FHE72_02605, FHE72_12790, FHE72_19385.
  L-Glutamate 5-semialdehyde => L-Glutamate. L-Glutamate 5-semialdehyde + NADP+ + H2O <=> L-Glutamate + NADPH + H+ (R13148, EC 1.2.1.88). Catalysed by 1-pyrroline-5-carboxylate dehydrogenase: pruA (FHE72_17645).
  L-Arginine => L-Ornithine. L-Arginine + H2O <=> L-Ornithine + Urea (R00551, EC 3.5.3.1). Catalysed by arginase: rocF (FHE72_01015).
  N(omega)-Hydroxyarginine => Nitric oxide. 2 N(omega)-Hydroxyarginine + Reduced flavodoxin + 2 Oxygen <=> 2 L-Citrulline + 2 Nitric oxide + Oxidized flavodoxin + 2 H2O (R11713, EC 1.14.14.47). Catalysed by nitric-oxide synthase, bacterial: FHE72_03110.
  L-Arginine => N(omega)-Hydroxyarginine. 2 L-Arginine + 2 Reduced flavodoxin + 2 Oxygen <=> 2 N(omega)-Hydroxyarginine + 2 Oxidized flavodoxin + 2 H2O (R11712, EC 1.14.14.47). Catalysed by nitric-oxide synthase, bacterial: FHE72_03110.
  4-Aminobutyraldehyde => 4-Aminobutanoate. 4-Aminobutyraldehyde + NADP+ + H2O <=> 4-Aminobutanoate + NADPH + H+ (R01986, EC 1.2.1.3). Catalysed by aldehyde dehydrogenase (NAD+): FHE72_02605, FHE72_12790, FHE72_19385.
  4-Aminobutyraldehyde => 4-Aminobutanoate. 4-Aminobutyraldehyde + NAD+ + H2O <=> 4-Aminobutanoate + NADH + H+ (R02549, EC 1.2.1.3). Catalysed by aldehyde dehydrogenase (NAD+): FHE72_02605, FHE72_12790, FHE72_19385.
  Putrescine => N-Acetylputrescine. Acetyl-CoA + Putrescine <=> CoA + N-Acetylputrescine (R01154, EC 2.3.1.57). Catalysed by diamine N-acetyltransferase: FHE72_11395.
  L-Glutamate 5-semialdehyde => L-Glutamate. L-Glutamate 5-semialdehyde + NAD+ + H2O <=> L-Glutamate + NADH + H+ (R00245, EC 1.2.1.88). Catalysed by 1-pyrroline-5-carboxylate dehydrogenase: pruA.
  (S)-1-Pyrroline-5-carboxylate => L-Glutamate. (S)-1-Pyrroline-5-carboxylate + NAD+ + 2 H2O <=> L-Glutamate + NADH + H+ (R00707, EC 1.2.1.88). Catalysed by 1-pyrroline-5-carboxylate dehydrogenase: pruA.
  L-Proline => Hydroxyproline. L-Proline + 2-Oxoglutarate + Oxygen <=> Hydroxyproline + Succinate + CO2 (R01252, EC 1.14.11.2). Catalysed by prolyl 4-hydroxylase: FHE72_05680.
  L-1-Pyrroline-3-hydroxy-5-carboxylate => Hydroxyproline. Hydroxyproline + NAD+ <=> L-1-Pyrroline-3-hydroxy-5-carboxylate + NADH + H+ (R03291, EC 1.5.1.2). Catalysed by pyrroline-5-carboxylate reductase: proC.
  L-1-Pyrroline-3-hydroxy-5-carboxylate => Hydroxyproline. Hydroxyproline + NADP+ <=> L-1-Pyrroline-3-hydroxy-5-carboxylate + NADPH + H+ (R03293, EC 1.5.1.2). Catalysed by pyrroline-5-carboxylate reductase: proC.
  L-4-Hydroxyglutamate semialdehyde => L-erythro-4-Hydroxyglutamate. L-erythro-4-Hydroxyglutamate + NADH + H+ <=> L-4-Hydroxyglutamate semialdehyde + NAD+ + H2O (R05051, EC 1.2.1.88). Catalysed by 1-pyrroline-5-carboxylate dehydrogenase: pruA.
  L-erythro-4-Hydroxyglutamate => (4R)-4-Hydroxy-2-oxoglutarate. L-erythro-4-Hydroxyglutamate + 2-Oxoglutarate <=> (4R)-4-Hydroxy-2-oxoglutarate + L-Glutamate (R05052, EC 2.6.1.1). Catalysed by aspartate aminotransferase: FHE72_13805.
  L-erythro-4-Hydroxyglutamate => (4R)-4-Hydroxy-2-oxoglutarate. D-Aspartate + (4R)-4-Hydroxy-2-oxoglutarate <=> Oxaloacetate + L-erythro-4-Hydroxyglutamate (R05053, EC 2.6.1.21). Catalysed by D-alanine transaminase: dat (FHE72_18410).
  L-1-Pyrroline-3-hydroxy-5-carboxylate => L-erythro-4-Hydroxyglutamate. L-1-Pyrroline-3-hydroxy-5-carboxylate + NAD+ + 2 H2O <=> L-erythro-4-Hydroxyglutamate + NADH + H+ (R04444, EC 1.2.1.88). Catalysed by 1-pyrroline-5-carboxylate dehydrogenase: pruA.
  L-1-Pyrroline-3-hydroxy-5-carboxylate => L-erythro-4-Hydroxyglutamate. L-1-Pyrroline-3-hydroxy-5-carboxylate + NADP+ + 2 H2O <=> L-erythro-4-Hydroxyglutamate + NADPH + H+ (R04445, EC 1.2.1.88). Catalysed by 1-pyrroline-5-carboxylate dehydrogenase: pruA.
  Peptide => L-Proline. Peptide + H2O <=> L-Proline + Peptide (R00135, EC 3.4.11.5). Catalysed by proline iminopeptidase: FHE72_05555, FHE72_11780, FHE72_16605, FHE72_16865.

[Other genes on the map]
  FHE72_11275: NAD(P)-binding protein [K03334; EC 1.4.3.2]

Name of this pathway: Arginine and proline metabolism - Rossellomorea vietnamensis
KEGG pathway bvq00330
Class: Metabolism > Amino acid metabolism

[Modules complete in this genome]
  Polyamine biosynthesis, arginine => agmatine => putrescine => spermidine (M00133)
  Proline biosynthesis, glutamate => proline (M00015)
  Proline degradation, proline => glutamate (M00970)
  Proline metabolism (M00972)
